# RNA processing > RNA 3'-end processing > mRNA polyadenylation > Cleavage Factor I (CF-Im) complex

Organism: Calamus simplicifolius
Source: MapMan bin assignment (PLAZA 5.0)

RNA processing > RNA 3'-end processing > mRNA polyadenylation > Cleavage Factor I (CF-Im) complex > component CPFS5/CFIm25 (5):
CALSI_Maker00026901, CALSI_Maker00043740, CALSI_Maker00037240, CALSI_Maker00016866, CALSI_Maker00005542

RNA processing > RNA 3'-end processing > mRNA polyadenylation > Cleavage Factor I (CF-Im) complex > component CPFS6/CFIm68 (2):
CALSI_Maker00044093, CALSI_Maker00050377

Identifier: 16.3.1.4
Parent bin: RNA processing > RNA 3'-end processing > mRNA polyadenylation
Child terms with annotated genes: RNA processing > RNA 3'-end processing > mRNA polyadenylation > Cleavage Factor I (CF-Im) complex > component CPFS5/CFIm25 (5); RNA processing > RNA 3'-end processing > mRNA polyadenylation > Cleavage Factor I (CF-Im) complex > component CPFS6/CFIm68 (2)
